Organism: Ketogulonicigenium vulgare WSH-001. Proteins placed by automatic annotation (unreviewed entries).

Member: lipid IVA 3-deoxy-D-manno-octulosonic acid transferase (EC 2.4.99.12). Genes: KVU_2299 (F9Y6L8), kdtA (KVU_1197, F9Y7A8)
  lipid IVA (E. coli) + CMP-3-deoxy-beta-D-manno-octulosonate = alpha-Kdo-(2->6)-lipid IVA (E. coli) + CMP + H(+) [RHEA:28066]

Pathway: LPS core biosynthesis (bacterial outer membrane biogenesis) in Ketogulonicigenium vulgare WSH-001.
